One subsystem of AGORA2 Bacteroides thetaiotaomicron VPI 5482, a genome-scale metabolic model of Bacteroides thetaiotaomicron VPI 5482, version 2.01: 185 reactions and 4 genes.

1. 1-hydroxy S-ibuprofen beta-glucuronidase  extracellular, periplasmatic
   1-hydroxy S-ibuprofen-glucuronide + H2O → 1-hydroxy S-ibuprofen + D-glucuronate + H+  (periplasm)

2. 1-OH-midazolam-glucuronide beta-glucuronidase  extracellular, periplasmatic
   1-OH-midazolam-glucuronide + H2O → 1-OH-midazolam + D-glucuronate  (periplasm)

3. 2-hydroxy-atorvastatin-acyl-glucuronide beta-glucuronidase  extracellular, periplasmatic
   2-hydroxy-atorvastatin-acyl-glucuronide + H2O → 2-hydroxy-atorvastatin-acid / ortho-hydroxy-atorvastatin acid + D-glucuronate + H+  (periplasm)

4. 2-hydroxy-atorvastatin-lactone-glucuronide beta-glucuronidase  extracellular, periplasmatic
   2-hydroxy-atorvastatin-lactone-glucuronide + H2O → 2-hydroxy-atorvastatin-lactone / ortho-hydroxy-atorvastatin lactone + D-glucuronate  (periplasm)

5. 2-hydroxy-S-ibuprofen beta-glucuronidase  extracellular, periplasmatic
   2-hydroxy S-ibuprofen-glucuronide + H2O → 2-hydroxy-S-ibuprofen + D-glucuronate + H+  (periplasm)

6. 2-Hydroxy Carbamazepine Glucuronide beta-glucuronidase  extracellular, periplasmatic
   2-Hydroxy Carbamazepine Glucuronide + H2O → 2-Hydroxycarbamazepine + D-glucuronate  (periplasm)

7. 2-Hydroxymetronidazole Glucuronide beta-glucuronidase  extracellular, periplasmatic
   2-Hydroxymetronidazole Glucuronide + H2O → 2-Hydroxymetronidazole + D-glucuronate  (periplasm)

8. 3-hydroxy S-ibuprofen beta-glucuronidase  extracellular, periplasmatic
   3-hydroxy S-ibuprofen-glucuronide + H2O → 3-hydroxy S-ibuprofen + D-glucuronate + H+  (periplasm)

9. 3-Hydroxy Carbamazepine Glucuronide beta-glucuronidase  extracellular, periplasmatic
   3-Hydroxy Carbamazepine Glucuronide + H2O → 3-Hydroxycarbamazepine + D-glucuronate  (periplasm)

10. 3-Hydroxydesloratadine Glucuronide beta-glucuronidase  extracellular, periplasmatic
   3-Hydroxydesloratadine Glucuronide + H2O → 3-Hydroxydesloratadine + D-glucuronate  (periplasm)

11. 3-Hydroxy N-Desethylamiodarone Glucuronide (3-Hydroxy_MDEA_Glc) (M15) beta-glucuronidase  extracellular, periplasmatic
   3-Hydroxy N-Desethylamiodarone Glucuronide (3-Hydroxy_MDEA_Glc) (M15) + H2O → 3-Hydroxy N-Desethylamiodarone (3-Hydroxy_MDEA) (M8) + D-glucuronate  (periplasm)

12. 3-Hydroxymorphinan O-Glucuronide beta-glucuronidase  extracellular, periplasmatic
   3-Hydroxymorphinan O-Glucuronide + H2O → 3-Hydroxymorphinan + D-glucuronate  (periplasm)

13. 4-Dehydroxytempol 1-O-Glucuronide beta-glucuronidase  extracellular, periplasmatic
   4-Dehydroxytempol 1-O-Glucuronide + H2O → 4-Dehydroxytempol + D-glucuronate + H+  (periplasm)

14. 4-OH-midazolam-glucuronide beta-glucuronidase  extracellular, periplasmatic
   4-OH-midazolam-glucuronide + H2O → 4-OH-midazolam + D-glucuronate  (periplasm)

15. 4-Hydroxydiclofenac Glucuronide beta-glucuronidase  extracellular, periplasmatic
   4-Hydroxydiclofenac Glucuronide + H2O → 4-Hydroxydiclofenac + D-glucuronate + H+  (periplasm)

16. 4-Hydroxybenzyl Ketoprofen Glucuronide beta-glucuronidase  extracellular, periplasmatic
   4-Hydroxybenzyl Ketoprofen Glucuronide + H2O → 4-Hydroxybenzyl Ketoprofen + D-glucuronate + H+  (periplasm)

17. 4-Hydroxy Levamisole Glucuronide beta-glucuronidase  extracellular, periplasmatic
   4-Hydroxy Levamisole Glucuronide + H2O → 4-Hydroxy Levamisole (M1) + D-glucuronate  (periplasm)

18. 4-Hydroxymethamphetamine Glucuronide beta-glucuronidase  extracellular, periplasmatic
   4-Hydroxymethamphetamine Glucuronide + H2O → 4-Hydroxymethamphetamine + D-glucuronate + H+  (periplasm)

19. 4-Hydroxypropranolol Glucuronide beta-glucuronidase  extracellular, periplasmatic
   4-Hydroxypropranolol Glucuronide + H2O → 4-Hydroxypropanolol + D-glucuronate  (periplasm)

20. 4-Hydroxy Triazolam Glucuronide beta-glucuronidase  extracellular, periplasmatic
   4-Hydroxy Triazolam Glucuronide + H2O → 4-Hydroxytriazolam + D-glucuronate  (periplasm)

21. 4-Hydroxyvoriconazole Glucuronide beta-glucuronidase  extracellular, periplasmatic
   4-Hydroxyvoriconazole Glucuronide + H2O → 4-Hydroxyvoriconazole + D-glucuronate + H+  (periplasm)

22. 5-hydroxy-fluvastatin-glucuronide beta-glucuronidase  extracellular, periplasmatic
   5-hydroxy-fluvastatin-glucuronide + H2O → 5-hydroxy-fluvastatin + D-glucuronate  (periplasm)

23. 5-Hydroxy-Sulfapyridine-O-Glucuronide beta-glucuronidase  extracellular, periplasmatic
   5-Hydroxy-Sulfapyridine-O-Glucuronide + H2O → 5-Hydroxy-Sulfapyridine + D-glucuronate + H+  (periplasm)

24. 6-beta-OH-gliclazide-glucuronide beta-glucuronidase  extracellular, periplasmatic
   6-beta-OH-gliclazide-glucuronide + H2O → 6-beta-OH-gliclazide + D-glucuronate  (periplasm)

25. 6-hydroxy-fluvastatin-glucuronide beta-glucuronidase  extracellular, periplasmatic
   6-hydroxy-fluvastatin-glucuronide + H2O → 6-hydroxy-fluvastatin + D-glucuronate  (periplasm)

26. 7-beta-OH-gliclazide beta-glucuronidase  extracellular, periplasmatic
   7-beta-OH-gliclazide-glucuronide + H2O → 7-beta-OH-gliclazide + D-glucuronate  (periplasm)

27. 7-hydroxy-Efavirenz Glucuronide beta-glucuronidase  extracellular, periplasmatic
   7-hydroxy-Efavirenz Glucuronide + H2O → 7-hydroxy-Efavirenz + D-glucuronate + H+  (periplasm)

28. 8 14-Dihydroxyefavirenz Glucuronide beta-glucuronidase  extracellular, periplasmatic
   8,14-Dihydroxyefavirenz Glucuronide + H2O → 8,14-Dihydroxyefavirenz + D-glucuronate + H+  (periplasm)

29. 8-hydroxy-Efavirenz Glucuronide beta-glucuronidase  extracellular, periplasmatic
   8-hydroxy-Efavirenz Glucuronide + H2O → 8-hydroxy-Efavirenz + D-glucuronate + H+  (periplasm)

30. Acetaminophen glucuronide beta-glucuronidase  extracellular, periplasmatic
   Acetaminophen glucuronide + H2O → acetaminophen/ paracetamol + D-glucuronate  (periplasm)

31. Acetaminophen Glucuronide beta-glucuronidase  extracellular, periplasmatic
   Acetaminophen Glucuronide + H2O → acetaminophen/ paracetamol + D-glucuronate  (periplasm)

32. Acetyl 4-Aminobenzoylglycine Glucuronide beta-glucuronidase  extracellular, periplasmatic
   Acetyl 4-Aminobenzoylglycine Glucuronide + H2O → Acetyl 4-Aminobenzoylglycine + D-glucuronate  (periplasm)

33. Glycerone Phosphate Phosphohydrolase (Fostamatinib), periplasmatic
   O2 [periplasm] + R788 (Fostamatinib) [periplasm] → CO2 [periplasm] + H+ [cytosol] + phosphate [cytosol] + R406 [periplasm]

34. 4-Hydroxyalprazolam Glucuronide beta-glucuronidase  extracellular, periplasmatic
   4-Hydroxyalprazolam Glucuronide + H2O → 4-Hydroxyalprazolam + D-glucuronate  (periplasm)

35. Alpha-Hydroxyalprazolam Glucuronide beta-glucuronidase  extracellular, periplasmatic
   Alpha-Hydroxyalprazolam Glucuronide + H2O → Alpha-Hydroxyalprazolam + D-glucuronate  (periplasm)

36. Desmethylalfentanil Glucuronide (AM14 Glucuronide) beta-glucuronidase  extracellular, periplasmatic
   Desmethylalfentanil Glucuronide (AM14 Glucuronide) + H2O → Desmethylalfentanil (AM14) + D-glucuronate + H+  (periplasm)

37. AM1c-glucuronide (cyclosporine) beta-glucuronidase  extracellular, periplasmatic
   AM1c-glucuronide (cyclosporine) + H2O → AM1c (cyclosporine) + D-glucuronate  (periplasm)

38. N-(4-Hydroxyphenyl)Propanamide Glucuronide (AM5 Glucuronide) beta-glucuronidase  extracellular, periplasmatic
   N-(4-Hydroxyphenyl)Propanamide Glucuronide (AM5 Glucuronide) + H2O → N-(4-Hydroxyphenyl)Propanamide (AM5) + D-glucuronate + H+  (periplasm)

39. Desmethylnoralfentanil Glucuronide (AM6 Glucuronide) beta-glucuronidase  extracellular, periplasmatic
   Desmethylnoralfentanil Glucuronide (AM6 Glucuronide) + H2O → Desmethylnoralfentanil (AM6) + D-glucuronate + H+  (periplasm)

40. Carboxylamiodarone Glucuronide (M19) beta-glucuronidase  extracellular, periplasmatic
   Carboxylamiodarone Glucuronide (M19) + H2O → Carboxylamiodarone (M12) + D-glucuronate + H+  (periplasm)

41. Amiodarone Glucuronide (M16) beta-glucuronidase  extracellular, periplasmatic
   Amiodarone Glucuronide (M16) + H2O → Amiodarone + D-glucuronate + H+  (periplasm)

42. Amantadine M6 Glucuronide beta-glucuronidase  extracellular, periplasmatic
   Amantadine M6 Glucuronide + H2O → Oxidation Product Of M3 M6 + D-glucuronate  (periplasm)

43. 4-Aminobenzoylglycine Glucuronide beta-glucuronidase  extracellular, periplasmatic
   4-Aminobenzoylglycine Glucuronide + H2O → 4-Aminobenzoylglycine + D-glucuronate  (periplasm)

44. atorvastatin-acyl-glucuronide / G2 beta-glucuronidase  extracellular, periplasmatic
   atorvastatin-acyl-glucuronide / G2 → atorvastatin-lactone + D-glucuronate  (periplasm)

45. atorvastatin-ether-glucuronide -G1 beta-glucuronidase  extracellular, periplasmatic
   atorvastatin-ether-glucuronide -G1 + 2 H2O → atorvastatin-acid + 2 D-glucuronate  (periplasm)

46. atorvastatin-lactone-ether-glucuronide / G3 beta-glucuronidase  extracellular, periplasmatic
   atorvastatin-lactone-ether-glucuronide / G3 + H2O → atorvastatin-lactone + D-glucuronate  (periplasm)

47. Bis-(P-Hydroxy-Phenyl)-Pyridyl-2-Methane Glucuronide beta-glucuronidase  extracellular, periplasmatic
   Bis-(P-Hydroxy-Phenyl)-Pyridyl-2-Methane Glucuronide + H2O → (Bis-(P-Hydroxyphenyl)-Pyridyl-2-Methane + D-glucuronate + H+  (periplasm)

48. BILR M10 beta-glucuronidase  extracellular, periplasmatic
   BILR M10 + H2O → BILR 355 + D-glucuronate + H+  (periplasm)

49. BILR M12 beta-glucuronidase  extracellular, periplasmatic
   BILR M12 + H2O → BILR M7 + D-glucuronate + H+  (periplasm)

50. BILR M15 beta-glucuronidase  extracellular, periplasmatic
   BILR M15 + H2O → BILR M14 + D-glucuronate + H+  (periplasm)

51. BILR M16 beta-glucuronidase  extracellular, periplasmatic
   BILR M16 + H2O → BILR 355 + D-glucuronate + H+  (periplasm)

52. Bosentan Glucuronide beta-glucuronidase  extracellular, periplasmatic
   Bosentan Glucuronide + H2O → Bosentan + D-glucuronate + H+  (periplasm)

53. Benzoic acid glucuronide beta-glucuronidase  extracellular, periplasmatic
   Benzoic Acid Glucuronide + H2O → benzoate + D-glucuronate + H+  (periplasm)

54. Chloramphenicol Microbiota nitroreduction
   Chloramphenicol + H+ + NADPH ⇌ H2O + NADP+ + Nitrosochloramphenicol  (cytosol)
   Genes: 226186.12.1170.peg or 226186.12.216.peg

55. S-carboxy ibuprofen beta-glucuronidase  extracellular, periplasmatic
   S-carboxy ibuprofen glucuronide + H2O → S-carboxy ibuprofen + D-glucuronate + H+  (periplasm)

56. Carbamazepine Glucuronide beta-glucuronidase  extracellular, periplasmatic
   Carbamazepine Glucuronide + H2O → Carbamazepine + D-glucuronate  (periplasm)

57. CD6168 Glucuronide beta-glucuronidase  extracellular, periplasmatic
   CD6168 Glucuronide + H2O → CD6168 + D-glucuronate + 2 H+  (periplasm)

58. Chloramphenicol 3-Glucuronide beta-glucuronidase  extracellular, periplasmatic
   Chloramphenicol 3-Glucuronide + H2O → Chloramphenicol + D-glucuronate  (periplasm)

59. Carboxycelecoxib Glucuronide beta-glucuronidase  extracellular, periplasmatic
   Carboxycelecoxib Glucuronide + H2O → Carboxycelecoxib + D-glucuronate + H+  (periplasm)

60. Celecoxib Glucuronide beta-glucuronidase  extracellular, periplasmatic
   Celecoxib Glucuronide + H2O → Celecoxib + D-glucuronate  (periplasm)

61. Clopidogrel Acyl-Beta-D-Glucuronide beta-glucuronidase  extracellular, periplasmatic
   Clopidogrel Acyl-Beta-D-Glucuronide + H2O → Clopidogrel Carboxylic Acid + D-glucuronate  (periplasm)

62. cerivastatin-M1-glucuronide beta-glucuronidase  extracellular, periplasmatic
   cerivastatin-M1-glucuronide + H2O → cerivastatin-M1 + D-glucuronate  (periplasm)

63. cerivastatin-M23-glucuronide beta-glucuronidase  extracellular, periplasmatic
   cerivastatin-M23-glucuronide + H2O → cerivastatin-M23 + D-glucuronate  (periplasm)

64. Clonazepam Microbiota nitroreduction
   Clonazepam + 3 H+ + 3 NADPH ⇌ 7-Aminoclonazepam + 2 H2O + 3 NADP+  (cytosol)
   Genes: 226186.12.1170.peg or 226186.12.216.peg

65. Deaminated Amiodarone Glucuronide (M14) beta-glucuronidase  extracellular, periplasmatic
   Deaminated Amiodarone Glucuronide (M14) + H2O → Deaminated Amiodarone (M5) + D-glucuronate  (periplasm)

66. Diclofenac Acyl Glucuronide beta-glucuronidase  extracellular, periplasmatic
   Diclofenac Acyl Glucuronide + H2O → Diclofenac + D-glucuronate + H+  (periplasm)

67. Di-N-Desethylamiodarone Glucuronide Conjugate (DDEA_Glc) beta-glucuronidase  extracellular, periplasmatic
   Di-N-Desethylamiodarone Glucuronide Conjugate (DDEA_Glc) + H2O → Di-N-Desethylamiodarone (DDEA) + D-glucuronate  (periplasm)

68. Desmethylastemozole Glucuronide beta-glucuronidase  extracellular, periplasmatic
   Desmethylastemozole Glucuronide + H2O → Desmethylastemizole + D-glucuronate  (periplasm)

69. Cytidine Deaminase (Gemcitabine)
   Gemcitabine + H2O + H+ → 2,2-Difluorodeoxyuridine + Ammonium  (cytosol)
   Genes: 226186.12.1573.peg

70. Digoxin 16-Glucuronide beta-glucuronidase  extracellular, periplasmatic
   Digoxin 16-Glucuronide + H2O → Digoxin + D-glucuronate + H+  (periplasm)

71. Deleobuvir Glucuronide beta-glucuronidase  extracellular, periplasmatic
   Deleobuvir Glucuronide + H2O → Deleobuvir + D-glucuronate + 2 H+  (periplasm)

72. Donepezil Metabolite M11 beta-glucuronidase  extracellular, periplasmatic
   Donepezil Metabolite M11 + H2O → 6-O-Desmethyldonepezil + D-glucuronate  (periplasm)

73. Donepezil Metabolite M12 beta-glucuronidase  extracellular, periplasmatic
   Donepezil Metabolite M12 + H2O → 5-O-Desmethyl Donepezil + D-glucuronate  (periplasm)

74. Donepezil Metabolite M13 beta-glucuronidase  extracellular, periplasmatic
   Donepezil Metabolite M13 + H2O → Donepezil Metabolite M9 + D-glucuronate  (periplasm)

75. Donepezil Metabolite M14 beta-glucuronidase  extracellular, periplasmatic
   Donepezil Metabolite M14 + H2O → Donepezil Metabolite M9 + D-glucuronate  (periplasm)

76. Etravarine Dihydroxylated Glucuronide beta-glucuronidase  extracellular, periplasmatic
   Etravarine Dihydroxylated Glucuronide + H2O → Etravarine Dihydroxylated (M4, M5, M6) + D-glucuronate + H+  (periplasm)

77. Dihydroxyvoriconazole Glucuronide beta-glucuronidase  extracellular, periplasmatic
   Dihydroxyvoriconazole Glucuronide + H2O → Dihydroxyvoriconazole + D-glucuronate + H+  (periplasm)

78. Dextrorphan O-Glucuronide beta-glucuronidase  extracellular, periplasmatic
   Dextrorphan O-Glucuronide + H2O → Dextrorphan + D-glucuronate + H+  (periplasm)

79. Efavirenz Glucuronide beta-glucuronidase  extracellular, periplasmatic
   Efavirenz Glucuronide + H2O → Efavirenz + D-glucuronate + H+  (periplasm)

80. Eltrombopag Glucuronide (M2) beta-glucuronidase  extracellular, periplasmatic
   Eltrombopag Glucuronide (M2) + H2O → Eltrombopag + D-glucuronate + H+  (periplasm)

81. Eltrombopag M4 (Glucuronide Conjugate) beta-glucuronidase  extracellular, periplasmatic
   Eltrombopag M4 (Glucuronide Conjugate) + H2O → D-glucuronate + H+ + Sb_Y (Intermediate Of M4)  (periplasm)

82. Estradiol-17-glucuronide beta-glucuronidase  extracellular, periplasmatic
   17beta-estradiol 3-glucosiduronic acid + H2O → Estradiol c + D-glucuronate + H+  (periplasm)

83. Estriol-16-glucuronide beta-glucuronidase  extracellular, periplasmatic
   16-Glucuronide-estriol + H2O → Estriol c + D-glucuronate + H+  (periplasm)

84. Estrone-3-glucuronide beta-glucuronidase  extracellular, periplasmatic
   estrone 3-glucosiduronic acid + H2O → Estrone cytosol + D-glucuronate + H+  (periplasm)

85. Ezetimibe Glucuronide beta-glucuronidase  extracellular, periplasmatic
   Ezetimibe Glucuronide + H2O → Ezetimibe + D-glucuronate  (periplasm)

86. fluvstatin-glucuronide beta-glucuronidase  extracellular, periplasmatic
   fluvstatin-glucuronide + H2O → fluvastatin + D-glucuronate  (periplasm)

87. des-isopropyl-dihydro-fluvastatin-tetranor-glucuronide beta-glucuronidase  extracellular, periplasmatic
   des-isopropyl-dihydro-fluvastatin-tetranor-glucuronide + H2O → des-isopropyl-dihydro-fluvastatin-tetranor + D-glucuronate  (periplasm)

88. B-Galactosidase (Lactulose), Extracellular, periplasmatic
   H2O + Lactulose → D-Fructose + D-Galactose  (periplasm)

89. Beta-glucuronidase, heparin degradation, periplasmatic
   H2O + Heparan sulfate degradation product 12 → D-glucuronate + Heparan sulfate degradation product 13  (periplasm)

90. Galantamine Glucuronide beta-glucuronidase  extracellular, periplasmatic
   Galantamine Glucuronide + H2O → D-glucuronate + Galantamine  (periplasm)

91. Gemfibrozil 1-O-Beta-Glucuronide beta-glucuronidase  extracellular, periplasmatic
   Gemfibrozil 1-O-Beta-Glucuronide + H2O → D-glucuronate + Gemfibrozil + H+  (periplasm)

92. M3 Glucuronide beta-glucuronidase  extracellular, periplasmatic
   M3 Glucuronide + H2O → D-glucuronate + Gemfibrozil M3 (Benzoic Acid Metabolite) + H+  (periplasm)

93. M2 Glucuronide beta-glucuronidase  extracellular, periplasmatic
   M2 Glucuronide + H2O → D-glucuronate + Gemfibrozil M2 (Benzyl Alcohol Metabolite) + H+  (periplasm)

94. M1 Glucuronide beta-glucuronidase  extracellular, periplasmatic
   M1 Glucuronide + H2O → D-glucuronate + Gemfibrozil M1 (4-Ring Hydroxylated Metabolite) + H+  (periplasm)

95. glucuronide-thiomethyl-acetaminophen conjugate beta-glucuronidase  extracellular, periplasmatic
   glucuronide-thiomethyl-acetaminophen conjugate + H2O → D-glucuronate + thiomethyl-conjugate-acetaminophen  (periplasm)

96. Heparin Lyase I, extracellular, periplasmatic
   2 H2O + heparan sulfate proteoglycan → Glucosamine 2,6-sulfate + 2 H+ + Heparan sulfate degradation product 1 + Heparan sulfate degradation product 2  (periplasm)

97. H+/K+ Gastric/Non-Gastric P-ATPase And ABC ATPase, periplasmatic, EC 3.6.3.10, 3.6.3.12
   ATP [cytosol] + H2O [cytosol] + potassium [periplasm] → ADP [cytosol] + H+ [periplasm] + potassium [cytosol] + phosphate [cytosol]

98. Hesperetin 3 7-Diglucuronide beta-glucuronidase  extracellular, periplasmatic
   H2O + Hesperetin 3,7-Diglucuronide → D-glucuronate + Hesperetin 3-O-Glucuronide (Aglycone Of Hesperidin)  (periplasm)

99. Hesperetin 3-O-Glucuronide (Aglycone Of Hesperidin) beta-glucuronidase  extracellular, periplasmatic
   H2O + Hesperetin 3-O-Glucuronide (Aglycone Of Hesperidin) → D-glucuronate + Hesperetin  (periplasm)

100. Hesperetin 3 7-Diglucuronide beta-glucuronidase  extracellular, periplasmatic
   H2O + Hesperetin 3,7-Diglucuronide → D-glucuronate + Hesperetin 7-O-Glucuronide (Aglycone Of Hesperidin)  (periplasm)

101. Hesperetin 7-O-Glucuronide (Aglycone Of Hesperidin) beta-glucuronidase  extracellular, periplasmatic
   H2O + Hesperetin 7-O-Glucuronide (Aglycone Of Hesperidin) → D-glucuronate + Hesperetin  (periplasm)

102. Hesperetin 3-O-Glucuronide 7-Sulfate beta-glucuronidase  extracellular, periplasmatic
   H2O + Hesperetin 3-O-Glucuronide 7-Sulfate → D-glucuronate + H+ + Hesperetin 7-O-Sulfate  (periplasm)

103. Hesperetin 7-O-Glucuronide 3-Sulfate beta-glucuronidase  extracellular, periplasmatic
   H2O + Hesperetin 7-O-Glucuronide 3-Sulfate → D-glucuronate + H+ + Hesperetin 3-O-Sulfate  (periplasm)

104. ibuprofen acyl glucuronide beta-glucuronidase  extracellular, periplasmatic
   H2O + ibuprofen acyl glucuronide → D-glucuronate + H+ + ibuprofen-S  (periplasm)

105. Indomethacin Glucuronide beta-glucuronidase  extracellular, periplasmatic
   H2O + Indomethacin Glucuronide → D-glucuronate + H+ + Indomethacin  (periplasm)

106. Indanyl Glucuronide M1 beta-glucuronidase  extracellular, periplasmatic
   H2O + Indanyl Glucuronide M1 → D-glucuronate + H+ + Indinavir  (periplasm)

107. Isosorbide 5-Mononitrate 2-Beta-D-Glucuronide beta-glucuronidase  extracellular, periplasmatic
   H2O + Isosorbide 5-Mononitrate 2-Beta-D-Glucuronide → D-glucuronate + Isosorbide 5-Mononitrate  (periplasm)

108. Beta-2-1 fructan degradation, extracellular, periplasmatic
   2 H2O + Kestose (2 fru, 1 glc inulin-type fructo-oligosaccharide) → 2 D-Fructose + D-glucose  (periplasm)

109. Beta-2-1 fructan degradation, extracellular, periplasmatic
   4 H2O + Kestopentaose (4 fru, 1 glc inulin-type fructo-oligosaccharide) → 4 D-Fructose + D-glucose  (periplasm)

110. Beta-2-1 fructan degradation, extracellular, periplasmatic
   3 H2O + Kestotetraose (3 fru, 1 glc inulin-type fructo-oligosaccharide) → 3 D-Fructose + D-glucose  (periplasm)

111. Ketoprofen Glucuronide beta-glucuronidase  extracellular, periplasmatic
   H2O + Ketoprofen Glucuronide → D-glucuronate + H+ + Ketoprofen (2-(3-Benzoylphenyl)Propionic Acid)  (periplasm)

112. Losartan-N1-glucuronide beta-glucuronidase  extracellular, periplasmatic
   H2O + Losartan-N1-glucuronide → D-glucuronate + H+ + Losartan  (periplasm)

113. Losartan-M4 (glucuronide derivative) beta-glucuronidase  extracellular, periplasmatic
   H2O + Losartan-M4 (glucuronide derivative) → D-glucuronate + H+ + Losartan-E3174/ losartan-M6  (periplasm)

114. Losartan-N2-glucuronide / Losartan-M7 beta-glucuronidase  extracellular, periplasmatic
   H2O + Losartan-N2-glucuronide / Losartan-M7 → D-glucuronate + H+ + Losartan  (periplasm)

115. Alpha-mannan degradation, extracellular, periplasmatic
   139 H2O + Alpha-mannan, yeast, has a MW of about 25000 (PMID: 5461381), equals ~ 140 mannose units. ID according to iMM904 → 140 D-Mannose  (periplasm)

116. Midazolam-glucuronide beta-glucuronidase  extracellular, periplasmatic
   H2O + Midazolam-Glucuronide → D-glucuronate + Midazolam  (periplasm)

117. Midazolam Glucuronide beta-glucuronidase  extracellular, periplasmatic
   H2O + Midazolam Glucuronide → D-glucuronate + Midazolam  (periplasm)

118. Misonidazole Glucuronide beta-glucuronidase  extracellular, periplasmatic
   H2O + Misonidazole Glucuronide → D-glucuronate + Misonidazole  (periplasm)

119. Morphine 3-Glucuronide beta-glucuronidase  extracellular, periplasmatic
   H2O + Morphine 3-Glucuronide → D-glucuronate + H+ + Morphine  (periplasm)

120. Morphine 6-Glucuronide beta-glucuronidase  extracellular, periplasmatic
   H2O + Morphine 6-Glucuronide → D-glucuronate + H+ + Morphine  (periplasm)

121. Metronidazole Beta-D-Glucuronide beta-glucuronidase  extracellular, periplasmatic
   H2O + Metronidazole Beta-D-Glucuronide → D-glucuronate + Metronidazole  (periplasm)

122. Nisoldipine (M5) Glucuronide beta-glucuronidase  extracellular, periplasmatic
   H2O + Nisoldipine (M5) Glucuronide → D-glucuronate + H+ + Nisoldipine (M5)  (periplasm)

123. Norverapamil Glucuronide beta-glucuronidase  extracellular, periplasmatic
   H2O + H+ + Norverapamil Glucuronide → D-glucuronate + Norverapamil  (periplasm)

124. Nitrazepam Microbiota nitroreduction
   3 H+ + 3 NADPH + Nitrazepam, Benzalin, Neozepam ⇌ 7-Amino Nitrozepam + 2 H2O + 3 NADP+  (cytosol)
   Genes: 226186.12.1170.peg or 226186.12.216.peg

125. N-Hydroxylated Phenacetin Glucuronide beta-glucuronidase  extracellular, periplasmatic
   N-Hydroxylated Phenacetin Glucuronide + H2O → N-Hydroxylated Phenacetin + D-glucuronate  (periplasm)

126. O-Desmethylepigalantamine Glucuronide beta-glucuronidase  extracellular, periplasmatic
   H2O + O-Desmethylepigalantamine Glucuronide → D-glucuronate + O-Desmethylepigalantamine  (periplasm)

127. O-Desmethylgalantamine Glucuronide beta-glucuronidase  extracellular, periplasmatic
   H2O + O-Desmethylgalantamine Glucuronide → D-glucuronate + O-Desmethylgalantamine  (periplasm)

128. Etravarine Monohydroxylated Glucuronide (M7) beta-glucuronidase  extracellular, periplasmatic
   H2O + Etravarine Monohydroxylated Glucuronide (M7) → D-glucuronate + H+ + Etravarine Monohydroxylated (M1, M2, M3)  (periplasm)

129. Phenobarbital O-Glucuronide beta-glucuronidase  extracellular, periplasmatic
   H2O + Phenobarbital O-Glucuronide → D-glucuronate + P-Hydroxyphenobarbital  (periplasm)

130. 3-(3-hydroxyphenyl)propionate glucuronide beta-glucuronidase  extracellular, periplasmatic
   H2O + 3-(3-Hydroxyphenyl)Propionate Glucuronide → D-glucuronate + p-hydroxyphenylpropionic acid  (periplasm)

131. Phenacetin Glucuronide beta-glucuronidase  extracellular, periplasmatic
   H2O + Phenacetin Glucuronide → N-Hydroxylated Phenacetin + D-glucuronate  (periplasm)

132. Probenecid Acyl Beta-D-Glucuronide beta-glucuronidase  extracellular, periplasmatic
   H2O + Probenecid Acyl Beta-D-Glucuronide → D-glucuronate + H+ + Probenecid  (periplasm)

133. Prontosil Glucuronide beta-glucuronidase  extracellular, periplasmatic
   H2O + Prontosil Glucuronide → D-glucuronate + Prontosil  (periplasm)

134. Propranolol Glucuronide beta-glucuronidase  extracellular, periplasmatic
   H2O + Propranolol Glucuronide → D-glucuronate + Propranolol  (periplasm)

135. Paroxetine Mii Glucuronide beta-glucuronidase  extracellular, periplasmatic
   H2O + Paroxetine Mii Glucuronide → D-glucuronate + H+ + Paroxetine Mii  (periplasm)

136. Paroxetine Mi Glucuronide beta-glucuronidase  extracellular, periplasmatic
   H2O + Paroxetine Mi Glucuronide → D-glucuronate + H+ + Paroxetine Mi  (periplasm)

137. pitavastatin-glucuronide beta-glucuronidase  extracellular, periplasmatic
   2 H2O + pitavastatin-glucuronide → 2 D-glucuronate + 2 H+ + pitavastatin  (periplasm)

138. pravastatin glucuronide beta-glucuronidase  extracellular, periplasmatic
   H2O + pravastatin glucuronide → D-glucuronate + pravastatin  (periplasm)

139. Pyrimidine-Nucleoside Phosphorylase (Brivudine)
   2 Brivudine + O2 + 2 phosphate → 2 (E)-5-(2-Bromovinyl)Uracil + 2 alpha-D-Ribose 1-phosphate  (cytosol)
   Genes: 226186.12.4635_17.peg

140. Pyrimidine-Nucleoside Phosphorylase (Sorivudine)
   phosphate + Sorivudine → (E)-5-(2-Bromovinyl)Uracil + alpha-D-Ribose 1-phosphate  (cytosol)
   Genes: 226186.12.4635_17.peg

141. Lactam N-Glucuronide Of R406 beta-glucuronidase  extracellular, periplasmatic
   H2O + Lactam N-Glucuronide Of R406 → D-glucuronate + H+ + R406  (periplasm)

142. Glucuronide R529 beta-glucuronidase  extracellular, periplasmatic
   H2O + Glucuronide R529 → D-glucuronate + H+ + R529  (periplasm)

143. Regorafenib-glucuronide beta-glucuronidase  extracellular, periplasmatic
   H2O + regorafenib-N-ß-glucuronide → D-glucuronate + H+ + Regorafenib  (periplasm)

144. Repaglinide Acyl-Beta-D-Glucuronide beta-glucuronidase  extracellular, periplasmatic
   H2O + Repaglinide Acyl-Beta-D-Glucuronide → D-glucuronate + H+ + Repaglinide  (periplasm)

145. SKF 104557 Carbamyl Glucuronide beta-glucuronidase  extracellular, periplasmatic
   H2O + SKF 104557 Carbamyl Glucuronide → CO2 + D-glucuronate + H+ + SKF 104557 (N-Despropyl Ropinirole)  (periplasm)

146. SKF 96990 Glucuronide beta-glucuronidase  extracellular, periplasmatic
   H2O + SKF 96990 Glucuronide → D-glucuronate + SKF 96990  (periplasm)

147. SKF 89124 Glucuronide beta-glucuronidase  extracellular, periplasmatic
   H2O + SKF 89124 Glucuronide → D-glucuronate + Hydroxy Ropinirole  (periplasm)

148. rosuvastatin-glucuronide beta-glucuronidase  extracellular, periplasmatic
   2 H2O + rosuvastatin-glucuronide → 2 D-glucuronate + 2 H+ + rosuvastatin  (periplasm)

149. R-6-Hydroxywarfarin Glucuronate beta-glucuronidase  extracellular, periplasmatic
   R-6-Hydroxywarfarin Glucuronate + H2O → R-6-Hydroxywarfarin + D-glucuronate + 2 H+  (periplasm)

150. R-7-Hydroxy Warfarin Glucuronate beta-glucuronidase  extracellular, periplasmatic
   R-7-Hydroxy Warfarin Glucuronate + H2O → R-7-Hydroxywarfarin + D-glucuronate + 2 H+  (periplasm)

151. R-8-Hydroxywarfarin Glucuronate beta-glucuronidase  extracellular, periplasmatic
   R-8-Hydroxywarfarin Glucuronate + H2O → R-8-Hydroxywarfarin + D-glucuronate + 2 H+  (periplasm)

152. SCH 488128 beta-glucuronidase  extracellular, periplasmatic
   H2O + SCH 488128 → Ezetimibe + D-glucuronate  (periplasm)

153. SCH 57871 Glucuronide beta-glucuronidase  extracellular, periplasmatic
   H2O + SCH 57871 Glucuronide → D-glucuronate + SCH 57871  (periplasm)

154. Nw 1689 Acyl Glucuronide beta-glucuronidase  extracellular, periplasmatic
   H2O + Nw 1689 Acyl Glucuronide → D-glucuronate + H+ + Nw 1689 (N-Dealkylated Safinamide)  (periplasm)

155. Sulfathiazole Glucuronide beta-glucuronidase  extracellular, periplasmatic
   H2O + Sulfathiazole Glucuronide → D-glucuronate + Sulfathiazole  (periplasm)

156. simvastatin-acyl-glucuronide beta-glucuronidase  extracellular, periplasmatic
   H2O + simvastatin-acyl-glucuronide → D-glucuronate + H+ + simvastatin dihydroxy acid form  (periplasm)

157. 2-Sulfamoylacetylphenol Glucuronide beta-glucuronidase  extracellular, periplasmatic
   H2O + 2-Sulfamoylacetylphenol Glucuronide → D-glucuronate + H+ + 2-Sulfamoylacetylphenol  (periplasm)

158. SN38 glucuronide beta-glucuronidase  extracellular, periplasmatic
   H2O + SN38 glucuronide → D-glucuronate + H+ + SN-38  (periplasm)

159. Sulfinpyrazone Glucuronide beta-glucuronidase  extracellular, periplasmatic
   H2O + Sulfinpyrazone Glucuronide → D-glucuronate + Sulfinpyrazone  (periplasm)

160. Sulfinpyrazone Sulfone Glucuronide beta-glucuronidase  extracellular, periplasmatic
   H2O + Sulfinpyrazone Sulfone Glucuronide → D-glucuronate + Sulfinpyrazone Sulfone  (periplasm)

161. Sitagliptin M3 (Ether Glucuronide Conjugate Of A Hydroxylated Derivative) beta-glucuronidase  extracellular, periplasmatic
   H2O + Sitagliptin M3 (Ether Glucuronide Conjugate Of A Hydroxylated Derivative) → D-glucuronate + Sitagliptin  (periplasm)

162. Sitagliptin M4 (N-Carbomyl Glucuronide Conjugate) beta-glucuronidase  extracellular, periplasmatic
   H2O + H+ + Sitagliptin M4 (N-Carbomyl Glucuronide Conjugate) → CO2 + D-glucuronate + Sitagliptin  (periplasm)

163. S-4-Hydroxywarfarin Glucuronate beta-glucuronidase  extracellular, periplasmatic
   S-4-Hydroxywarfarin Glucuronate + H2O → S-4-Hydroxywarfarin + D-glucuronate + 2 H+  (periplasm)

164. S-6-Hydroxywarfarin Glucuronate beta-glucuronidase  extracellular, periplasmatic
   S-6-Hydroxywarfarin Glucuronate + H2O → S-6-Hydroxywarfarin + D-glucuronate + 2 H+  (periplasm)

165. N-(2-Methyl-3-Chlorophenyl)-Anthranilic Acid beta-glucuronidase  extracellular, periplasmatic
   H2O + N-(2-Methyl-3-Chlorophenyl)-Anthranilic Acid → D-glucuronate + H+ + Tolfenamic Acid  (periplasm)

166. Troglitazone Glucuronide beta-glucuronidase  extracellular, periplasmatic
   H2O + Troglitazone Glucuronide → D-glucuronate + Troglitazone  (periplasm)

167. N-(2-Hydroxymethyl-3-Chlorophenyl)-Anthranilic Acid beta-glucuronidase  extracellular, periplasmatic
   H2O + N-(2-Hydroxymethyl-3-Chlorophenyl)-Anthranilic Acid → D-glucuronate + H+ + Tolfenamic Acid 2  (periplasm)

168. N-(2-Hydroxymethyl-3-Chloro-4-Hydroxyphenyl)-Anthranilic Acid beta-glucuronidase  extracellular, periplasmatic
   H2O + N-(2-Hydroxymethyl-3-Chloro-4-Hydroxyphenyl)-Anthranilic Acid → D-glucuronate + H+ + Tolfenamic Acid 2A  (periplasm)

169. N-(2-Formyl-3-Chlorophenyl) Anthranilic Acid beta-glucuronidase  extracellular, periplasmatic
   H2O + N-(2-Formyl-3-Chlorophenyl) Anthranilic Acid → D-glucuronate + H+ + Tolfenamic Acid 3  (periplasm)

170. Tolfenamic Acid M4A beta-glucuronidase  extracellular, periplasmatic
   H2O + Tolfenamic Acid M4A → D-glucuronate + H+ + Tolfenamic Acid 1A  (periplasm)

171. N-(2-Methyl-3- Chloro-4-Hydroxyphenyl)-Anthranilic Acid beta-glucuronidase  extracellular, periplasmatic
   H2O + N-(2-Methyl-3- Chloro-4-Hydroxyphenyl)-Anthranilic Acid → D-glucuronate + H+ + Tolfenamic Acid 1A  (periplasm)

172. Tolfenamic Acid M5A beta-glucuronidase  extracellular, periplasmatic
   H2O + Tolfenamic Acid M5A → D-glucuronate + Tolfenamic Acid 1B  (periplasm)

173. Tolfenamic Acid M5B beta-glucuronidase  extracellular, periplasmatic
   H2O + Tolfenamic Acid M5B → D-glucuronate + N-(2-Methyl-3-Chloro-5-Hydroxyphenyl)-Anthranilic Acid  (periplasm)

174. N-(2-Methyl-3-Chloro-5-Hydroxyphenyl)-Anthranilic Acid beta-glucuronidase  extracellular, periplasmatic
   H2O + N-(2-Methyl-3-Chloro-5-Hydroxyphenyl)-Anthranilic Acid → D-glucuronate + H+ + Tolfenamic Acid 1B  (periplasm)

175. N-(2-Carboxy-3-Chlorophenyl)-Anthranilic Acid beta-glucuronidase  extracellular, periplasmatic
   H2O + N-(2-Carboxy-3-Chlorophenyl)-Anthranilic Acid → D-glucuronate + H+ + Tolfenamic Acid 4  (periplasm)

176. N-(2-Methyl-3-Chloro-4-Metoxyphenyl)-Anthranilic Acid beta-glucuronidase  extracellular, periplasmatic
   H2O + N-(2-Methyl-3-Chloro-4-Metoxyphenyl)-Anthranilic Acid → D-glucuronate + H+ + Tolfenamic Acid 1X  (periplasm)

177. Telmisartan Glucuronide beta-glucuronidase  extracellular, periplasmatic
   H2O + Telmisartan Glucuronide → D-glucuronate + H+ + Telmisartan  (periplasm)

178. Tolcapone N-Acetyl Amino Glucuronide beta-glucuronidase  extracellular, periplasmatic
   H2O + Tolcapone N-Acetyl Amino Glucuronide → D-glucuronate + Tolcapone N-Acetyl Amino Metabolite  (periplasm)

179. Tolcapone Amine Glucuronide beta-glucuronidase  extracellular, periplasmatic
   H2O + Tolcapone Amine Glucuronide → D-glucuronate + Tolcapone Amine Derivative  (periplasm)

180. Tolcapone 3-Beta-D-Glucuronide beta-glucuronidase  extracellular, periplasmatic
   H2O + Tolcapone 3-Beta-D-Glucuronide → D-glucuronate + Tolcapone  (periplasm)

181. Tempol 1-O-Glucuronide And 4-O-Glucoside beta-glucuronidase  extracellular, periplasmatic
   H2O + Tempol 1-O-Glucuronide And 4-O-Glucoside → D-glucuronate + H+ + Tempol 4-O-Glucoside  (periplasm)

182. Tempol 4-O-Glucuronide beta-glucuronidase  extracellular, periplasmatic
   H2O + Tempol 4-O-Glucuronide → D-glucuronate + H+ + Tempol Hydroxylamine  (periplasm)

183. thiomethyl-sulphoxide-acetaminophen-glucuronide beta-glucuronidase  extracellular, periplasmatic
   H2O + thiomethyl-sulphoxide-acetaminophen-glucuronide → D-glucuronate + thiomethyl-sulphoxide-conjugate-acetaminophen  (periplasm)

184. Eltrombopag M3 (Glucuronide Conjugate) beta-glucuronidase  extracellular, periplasmatic
   2 S-Adenosyl-L-homocysteine [cytosol] + Eltrombopag M3 (Glucuronide Conjugate) [periplasm] + 4 H+ [cytosol] + 2 NADH [cytosol] → 2 S-Adenosyl-L-methionine [cytosol] + D-glucuronate [periplasm] + 2 NAD+ [cytosol] + Sb-611855 (Intermediate Of M3) [periplasm]

185. glucuronide-conjugate of 3-methoxy-acetaminophen beta-glucuronidase  extracellular, periplasmatic
   S-Adenosyl-L-methionine [cytosol] + glucuronide-conjugate of 3-methoxy-acetaminophen [periplasm] + H2O [periplasm] → 3-methoxy-acetaminophen [periplasm] + S-Adenosyl-L-homocysteine [cytosol] + D-glucuronate [periplasm] + H+ [periplasm]

Genes: 226186.12.1170.peg, 226186.12.216.peg, 226186.12.1573.peg, 226186.12.4635_17.peg

Subsystem: Drug metabolism